Pyridoxal 5'-phosphate biosynthesis in Cellulomonas cellasea

Class: Cofactor biosynthesis. Proteins placed by automatic annotation (unreviewed entries).

Member: pyridoxal 5'-phosphate synthase (glutamine hydrolyzing) (EC 4.3.3.6). Genes: pdxS (CCE01nite_27870, A0A4Y3L1K8)
  aldehydo-D-ribose 5-phosphate + D-glyceraldehyde 3-phosphate + L-glutamine = pyridoxal 5'-phosphate + L-glutamate + phosphate + 3 H2O + H(+) [RHEA:31507]
Member: pyridoxal 5'-phosphate synthase (glutamine hydrolyzing) (EC 4.3.3.6); glutaminase (EC 3.5.1.2). Genes: pdxT (CCE01nite_27850, A0A4Y3KZN6)
  aldehydo-D-ribose 5-phosphate + D-glyceraldehyde 3-phosphate + L-glutamine = pyridoxal 5'-phosphate + L-glutamate + phosphate + 3 H2O + H(+) [RHEA:31507]
  L-glutamine + H2O = L-glutamate + NH4(+) [RHEA:15889]
